(R)-pantothenate biosynthesis in Halalkalibacterium halodurans C-125

Class: Cofactor biosynthesis. Proteins placed by automatic annotation (unreviewed entries).

Sub-pathway: (R)-pantoate from 3-methyl-2-oxobutanoate
Step 2 of 2: 2-dehydropantoate 2-reductase (EC 1.1.1.169). Genes: apbA (Q9K9R6), BH1763 (Q9KC11)
  (R)-pantoate + NADP(+) = 2-dehydropantoate + NADPH + H(+) [RHEA:16233]
